Organism: Arabidopsis thaliana
Source: MapMan bin assignment (PLAZA 5.0)

Genes assigned to this bin (3):
- ALY1 (protein ALWAYS EARLY 1)
- ALY2 (ALWAYS EARLY 2)
- ALY3 (DNA binding protein)

MapMan bin: Cell cycle organisation > cell cycle control > regulation > MuvB/DREAM regulatory complexes > component ALY
Identifier: 13.1.2.1.1
Parent bin: Cell cycle organisation > cell cycle control > regulation > MuvB/DREAM regulatory complexes
